Organism: Rattus norvegicus
EC: 3.5.4.4

## Function
Catalyzes the hydrolytic deamination of adenosine and 2-deoxyadenosine. Plays an important role in purine metabolism and in adenosine homeostasis. Modulates signaling by extracellular adenosine, and so contributes indirectly to cellular signaling events. Acts as a positive regulator of T-cell coactivation, by binding DPP4. Its interaction with DPP4 regulates lymphocyte-epithelial cell adhesion. Enhances dendritic cell immunogenicity by affecting dendritic cell costimulatory molecule expression and cytokines and chemokines secretion. Enhances CD4+ T-cell differentiation and proliferation. Acts as a positive modulator of adenosine receptors ADORA1 and ADORA2A, by enhancing their ligand affinity via conformational change. Stimulates plasminogen activation. Plays a role in male fertility. Plays a protective role in early postimplantation embryonic development.

## Reactions catalysed
Adenosine + Water => Inosine + Ammonia
Deoxyadenosine + Water <=> Deoxyinosine + Ammonia

Enzyme or complex: Adenosine deaminase (Ada, UniProt Q920P6)